CTP biosynthesis via salvage pathway in Penicillium expansum

Class: Pyrimidine metabolism. Proteins placed by automatic annotation (unreviewed entries).

Sub-pathway: CTP from cytidine
Step 1 of 3: uridine/cytidine kinase (EC 2.7.1.48). Genes: PEX2_083670 (A0A0A2JDU8)
  uridine + ATP = UMP + ADP + H(+) [RHEA:16825]
  cytidine + ATP = CMP + ADP + H(+) [RHEA:24674]
